Organism: Asparagus officinalis. Proteins placed by automatic annotation (unreviewed entries).

Member: 15-cis-phytoene desaturase (EC 1.3.5.5). Genes: A4U43_C07F36780 (A0A5P1EJQ2)
  2 a plastoquinone + 15-cis-phytoene = 9,9',15-tri-cis-zeta-carotene + 2 a plastoquinol [RHEA:30287]
Member: 9,9'-di-cis-zeta-carotene desaturase (EC 1.3.5.6). Genes: A4U43_C03F16060 (A0A5P1FBD4)
  9,9'-di-cis-zeta-carotene + 2 a quinone = 7,7',9,9'-tetra-cis-lycopene + 2 a quinol [RHEA:30955]
Member: prolycopene isomerase (EC 5.2.1.13). Genes: A4U43_C05F16450 (A0A5P1EVY1)
  7,7',9,9'-tetra-cis-lycopene = all-trans-lycopene [RHEA:30971]

Pathway: lycopene biosynthesis (carotenoid biosynthesis) in Asparagus officinalis.
